Organism: Melipona quadrifasciata. Proteins placed by automatic annotation (unreviewed entries).

Sub-pathway: L-glutamate from L-proline
Step 2 of 2: L-glutamate gamma-semialdehyde dehydrogenase (EC 1.2.1.88). Genes: WN51_08210 (A0A0M8ZR14)
  L-glutamate 5-semialdehyde + NAD(+) + H2O = L-glutamate + NADH + 2 H(+) [RHEA:30235]

Pathway: L-proline degradation into L-glutamate (amino-acid degradation) in Melipona quadrifasciata.
